Jasmonic acid biosynthesis

Organism: Arachis duranensis
Source: Plant Reactome R-ADU-1119332; GO: jasmonic acid biosynthetic process (GO:0009695)

Inferred computationally, by protein orthology, from the curated rice pathway; names of forms and residue numbers follow that pathway's proteins.

Parent pathway: Hormone signaling, transport, and metabolism

Steps in order:

(1) Allene-oxide cyclase
12,13(S)-epoxylinolenate => 12-oxo-cis-10,15-phytodienoate
Compartment: cytosol
Catalyst: Homologues of allene oxide cyclase 4 (LOC_OS03G32314.1), allene-oxide cyclase activity (EC 5.3.99.6)
Where:
  12,13(S)-epoxylinolenate = (9Z,13S,15Z)-12,13-epoxyoctadeca-9,11,15-trienoic acid
  12-oxo-cis-10,15-phytodienoate = (15Z)-12-oxophyto-10,15-dienoic acid
  Homologues of allene oxide cyclase 4 (LOC_OS03G32314.1) = any of Aradu.T8ILN, Aradu.65WG6, Aradu.H2RVW, Aradu.UAK7Q
Leads to: step 2

(2) 12-oxophytodienoate reductase
NADPH + 12-oxo-cis-10,15-phytodienoate + H+ => NADP+ + 3-oxo-2-(cis-2'-pentenyl)-cyclopentane-1-octanoate
Compartment: cytosol
Catalyst: Aradu.Q9Y83, 12-oxophytodienoate reductase activity (EC 1.3.1.42)
Where:
  3-oxo-2-(cis-2'-pentenyl)-cyclopentane-1-octanoate = 8-[(1R,2R)-3-oxo-2-{(Z)-pent-2-en-1-yl}cyclopentyl]octanoic acid

(3) a phosphatidylcholine+H2O->a 1-acyl-2-lyso-glycerophosphocholine+linolenate
PC + H2O => 1-acylglycerophosphocholine + ALA
Compartment: cytosol
Catalyst: Aradu.NAJ16, A2-type glycerophospholipase activity (EC 3.1.1.4)
Where:
  PC = 1,2-diacyl-sn-glycero-3-phosphocholine
  ALA = alpha-linolenic acid
Leads to: step 4

(4) O2+linolenate->13-HPOT
ALA + O2 => 13-HPOT
Compartment: cytosol
Catalyst: Linoleate 13S-lipoxygenase., linoleate 13S-lipoxygenase activity (EC 1.13.11.12)
Where:
  13-HPOT = (9Z,11E,13S,15Z)-13-hydroperoxyoctadeca-9,11,15-trienoic acid
  Linoleate 13S-lipoxygenase. = any of Homologues of lipoxygenase protein (LOC_OS03G08220.1), Homologues of lipoxygenase (LOC_OS02G10120.1), Homologues of lipozygenase protein (LOC_OS12G37350.1)
  Homologues of lipoxygenase protein (LOC_OS03G08220.1) = any of Aradu.SK1BS, Aradu.AC956, Aradu.FM0YX, Aradu.XZG8N, Aradu.TJL9X, Aradu.W07KG, Aradu.AE16G, Aradu.WX5KP, Aradu.KZX2M, Aradu.951UC, Aradu.AS232, Aradu.C3RV0, Aradu.LNK8S
  Homologues of lipoxygenase (LOC_OS02G10120.1) = any of Aradu.289WG, Aradu.Q5K4W
  Homologues of lipozygenase protein (LOC_OS12G37350.1) = any of Aradu.U67PQ, Aradu.5E1NU

Participating genes (23): Aradu.289WG, Aradu.5E1NU, Aradu.65WG6, Aradu.951UC, Aradu.AC956, Aradu.AE16G, Aradu.AS232, Aradu.C3RV0, Aradu.FM0YX, Aradu.H2RVW, Aradu.KZX2M, Aradu.LNK8S, Aradu.NAJ16, Aradu.Q5K4W, Aradu.Q9Y83, Aradu.SK1BS, Aradu.T8ILN, Aradu.TJL9X, Aradu.U67PQ, Aradu.UAK7Q, Aradu.W07KG, Aradu.WX5KP, Aradu.XZG8N